FMN biosynthesis in Methylibium petroleiphilum PM1

Class: Cofactor biosynthesis. Proteins placed by automatic annotation (unreviewed entries).

Sub-pathway: FMN from riboflavin (ATP route)
Step 1 of 1: riboflavin kinase (EC 2.7.1.26); FAD synthase (EC 2.7.7.2). Genes: Mpe_A3045 (A2SKA9)
  riboflavin + ATP = FMN + ADP + H(+) [RHEA:14357]
  FMN + ATP + H(+) = FAD + diphosphate [RHEA:17237]
